# Galactose metabolism - Alcaligenes aquatilis
KEGG pathway aaqu00052
Organism: Alcaligenes aquatilis (Prokaryotes > Bacteria > Betaproteobacteria > Alcaligenes)
Projected from a reference pathway through KEGG orthologs, so not all of it need apply to this organism.
Only part of this genome's gene assignments is listed here.
Class: Metabolism > Carbohydrate metabolism

[Reactions]
  UDP-alpha-D-galactose <=> UDP-glucose. UDP-glucose <=> UDP-alpha-D-galactose (R00291, EC 5.1.3.2). Catalysed by UDP-glucose 4-epimerase: galE (D3M96_17635).
  D-Glucose 1-phosphate <=> UDP-glucose. UTP + D-Glucose 1-phosphate <=> Diphosphate + UDP-glucose (R00289, EC 2.7.7.9). Catalysed by UTP--glucose-1-phosphate uridylyltransferase: galU (D3M96_01070).
  D-Glucose 1-phosphate <=> alpha-D-Glucose 6-phosphate (R00959, EC 5.4.2.2). Catalysed by phosphomannomutase / phosphoglucomutase: D3M96_03760.
